Sulfur relay system - Microbulbifer bruguierae
KEGG pathway mbrg04122
Organism: Microbulbifer bruguierae (Prokaryotes > Bacteria > other Gammaproteobacteria > Microbulbifer)
Genes are placed on KEGG's reference pathway by orthology. The organism may not use every step.
Class: Genetic Information Processing > Folding, sorting and degradation

[Interactions and regulation (reference wiring, genes placed by orthology)]
PVT68_06390 [iscS] activates PVT68_01180 [TST]/PVT68_09900 [TST].
PVT68_06390 [iscS] activates tusA/PVT68_07090 [tusA].
tusA/PVT68_07090 [tusA] activates tusD.
tusD activates tusC and PVT68_01515 [tusE].
PVT68_01515 [tusE] activates mnmA by binding.
moaD activates PVT68_16350 [MOCS2B].
tusB activates tusC.
PVT68_06390 [iscS] activates thiI.
thiI binds PVT68_05250 [thiF].
thiS activates PVT68_05250 [thiF].

[Genes]
PVT68_06390: IscS subfamily cysteine desulfurase [K04487; EC 2.8.1.7]
PVT68_01180: sulfurtransferase [K01011; EC 2.8.1.1, 2.8.1.2]
PVT68_09900: rhodanese-like domain-containing protein [K01011; EC 2.8.1.1, 2.8.1.2]
tusA (PVT68_04050): sulfurtransferase TusA [K04085; EC 2.8.1.-]
PVT68_07090: hypothetical protein [K04085; EC 2.8.1.-]
tusB (PVT68_01520): sulfurtransferase complex subunit TusB [K07237]
tusC (PVT68_01525): sulfurtransferase complex subunit TusC [K07236]
tusD (PVT68_01530): sulfurtransferase complex subunit TusD [K07235; EC 2.8.1.-]
PVT68_01515: TusE/DsrC/DsvC family sulfur relay protein [K11179; EC 2.8.1.-]
mnmA (PVT68_01900): tRNA 2-thiouridine(34) synthase MnmA [K00566; EC 2.8.1.13]
PVT68_16350: molybdenum cofactor biosynthesis protein MoaE [K03635; EC 2.8.1.12]
moaA (PVT68_16330): GTP 3',8-cyclase MoaA [K03639; EC 4.1.99.22]
moaD (PVT68_16345): molybdopterin converting factor subunit 1 [K03636]
moaC (PVT68_16340): cyclic pyranopterin monophosphate synthase MoaC [K03637; EC 4.6.1.17]
moaB (PVT68_16335): molybdenum cofactor biosynthesis protein B [K03638; EC 2.7.7.75]
thiI (PVT68_12365): tRNA 4-thiouridine(8) synthase ThiI [K03151; EC 2.8.1.4]
thiS (PVT68_05265): sulfur carrier protein ThiS [K03154]
PVT68_05250: HesA/MoeB/ThiF family protein [K03148; EC 2.7.7.73]
